Murein Biosynthesis in Micromonospora peucetia DSM 43363
Subsystem of EMBL GEMs Micromonospora peucetia DSM 43363, a genome-scale metabolic model of Micromonospora peucetia DSM 43363. It holds 11 reactions and 6 genes.
The model file names no subsystems; reactions are grouped by the subsystem or pathway that their identifiers have in BiGG, VMH, KEGG or MetaCyc, so a group may be only a fragment of its pathway.

1. Murein D,D-carboxypeptidase (murein5p3p) (periplasm), EC 3.4.16.4
   H2O + Two linked disacharide pentapeptide and tripeptide murein units (uncrosslinked, middle of chain) -> D-Alanine + Two linked disacharide tetrapeptide and tripeptide murein units (uncrosslinked, middle of chain)  (periplasm)
   Genes: WP_091621926.1

2. Murein polymerizing transglycosylase
   2 Undecaprenyl-diphospho-N-acetylmuramoyl-(N-acetylglucosamine)-L-ala-D-glu-meso-2,6-diaminopimeloyl-D-ala-D-ala [cytosol] -> 2 H+ [cytosol] + 2 Undecaprenyl diphosphate [cytosol] + Two linked disacharide pentapeptide murein units (uncrosslinked, middle of chain) [periplasm]
   Genes: WP_091625518.1 or WP_091626366.1 or WP_091629716.1 or (WP_091625469.1 and WP_091626366.1)

3. Murein crosslinking transpeptidase 1A:(A2pm->D-ala) (periplasm)
   Two linked disacharide pentapeptide murein units (uncrosslinked, middle of chain) -> D-Alanine + Two disacharide linked murein units, pentapeptide crosslinked tetrapeptide (A2pm->D-ala) (middle of chain)  (periplasm)
   Genes: WP_091625155.1 or WP_091626366.1

4. Murein D,D-carboxypeptidase (murein5px4p) (periplasm), EC 3.4.16.4
   H2O + Two disacharide linked murein units, pentapeptide crosslinked tetrapeptide (A2pm->D-ala) (middle of chain) -> D-Alanine + Two disacharide linked murein units, tetrapeptide corsslinked tetrapeptide (A2pm->D-ala) (middle of chain)  (periplasm)
   Genes: WP_091621926.1

5. Murein crosslinking transpeptidase 1B:(A2pm->A2pm) (periplasm)
   Two linked disacharide pentapeptide murein units (uncrosslinked, middle of chain) -> D-Alanyl-D-alanine + Two disacharide linked murein units, pentapeptide corsslinked tripeptide (A2pm->A2pm) (middle of chain)  (periplasm)
   Genes: WP_091625155.1 or WP_091626366.1

6. Murein D,D-carboxypeptidase (murein5p5p) (periplasm), EC 3.4.16.4
   H2O + Two linked disacharide pentapeptide murein units (uncrosslinked, middle of chain) -> D-Alanine + Two linked disacharide pentapeptide and tetrapeptide murein units (uncrosslinked, middle of chain)  (periplasm)
   Genes: WP_091621926.1

7. Murein D,D-carboxypeptidase (murein5p4p) (periplasm), EC 3.4.16.4
   H2O + Two linked disacharide pentapeptide and tetrapeptide murein units (uncrosslinked, middle of chain) -> D-Alanine + Two linked disacharide tetrapeptide murein units (uncrosslinked, middle of chain)  (periplasm)
   Genes: WP_091621926.1

8. Murein L,D-carboxypeptidase (murein4p4p) (periplasm), EC 3.4.17.13
   H2O + Two linked disacharide tetrapeptide murein units (uncrosslinked, middle of chain) -> D-Alanine + Two linked disacharide tetrapeptide and tripeptide murein units (uncrosslinked, middle of chain)  (periplasm)

9. Murein polymerizing transglycosylase 2 (three linked units)
   Undecaprenyl-diphospho-N-acetylmuramoyl-(N-acetylglucosamine)-L-ala-D-glu-meso-2,6-diaminopimeloyl-D-ala-D-ala [cytosol] + Two linked disacharide pentapeptide murein units (uncrosslinked, middle of chain) [periplasm] -> H+ [cytosol] + Undecaprenyl diphosphate [cytosol] + Three linked disacharide pentapeptide murein units (uncrosslinked, middle of chain) [periplasm]
   Genes: WP_091626366.1 or (WP_091625469.1 and WP_091626366.1)

10. Murein crosslinking transpeptidase 1A:(A2pm->D-ala) (periplasm)
   Three linked disacharide pentapeptide murein units (uncrosslinked, middle of chain) -> 2 D-Alanine + Three disacharide linked murein units (pentapeptide crosslinked tetrapeptide (A2pm->D-ala) tetrapeptide corsslinked tetrapeptide (A2pm->D-ala)) (middle of chain)  (periplasm)
   Genes: WP_091625155.1 or WP_091626366.1

11. Murein D,D-carboxypeptidase (murein5px4px4p) (periplasm), EC 3.4.16.4
   H2O + Three disacharide linked murein units (pentapeptide crosslinked tetrapeptide (A2pm->D-ala) tetrapeptide corsslinked tetrapeptide (A2pm->D-ala)) (middle of chain) -> D-Alanine + Three disacharide linked murein units (tetrapeptide crosslinked tetrapeptide (A2pm->D-ala) & tetrapeptide corsslinked tetrapeptide (A2pm->D-ala)) (middle of chain)  (periplasm)
   Genes: WP_091621926.1